RNA biosynthesis > transcriptional activation > bZIP superfamily > bZIP transcription factor
Chondrus crispus, MapMan bin assignment (Mercator4 X4, Ensembl Plants 39)

Identifier: 15.7.4.1
Parent bin: RNA biosynthesis > transcriptional activation > bZIP superfamily

Genes assigned to this bin (10):
CHC_T00006489001, CHC_T00000690001, CHC_T00004835001, CHC_T00001906001, CHC_T00006078001, CHC_T00005752001, CHC_T00002039001, CHC_T00005056001, CHC_T00004528001, CHC_T00006080001
